Adenosylcobalamin biosynthesis in Viridibacillus arvi

Class: Cofactor biosynthesis. Proteins placed by automatic annotation (unreviewed entries).

Sub-pathway: cob(II)yrinate a,c-diamide from sirohydrochlorin (anaerobic route)
Step 6 of 10: cobalt-precorrin-5B (C(1))-methyltransferase (EC 2.1.1.195). Genes: cbiD (AMD00_01275, A0A0M0LJB2)
  Co-precorrin-5B + S-adenosyl-L-methionine = Co-precorrin-6A + S-adenosyl-L-homocysteine [RHEA:26285]
Step 10 of 10: cobyrinate a,c-diamide synthase (glutamine-hydrolyzing) (EC 6.3.5.11). Genes: cbiA (AMD00_01300, A0A0M0LJE8)
  cob(II)yrinate + 2 L-glutamine + 2 ATP + 2 H2O = cob(II)yrinate a,c diamide + 2 L-glutamate + 2 ADP + 2 phosphate + 2 H(+) [RHEA:26289]

Sub-pathway: adenosylcobalamin from cob(II)yrinate a,c-diamide
Step 2 of 7: corrinoid adenosyltransferase (EC 2.5.1.17). Genes: AMD00_15590 (A0A0M0LFK9)
  2 cob(II)yrinate a,c diamide + reduced [electron-transfer flavoprotein] + 2 ATP = 2 adenosylcob(III)yrinate a,c-diamide + 2 triphosphate + oxidized [electron-transfer flavoprotein] + 3 H(+) [RHEA:11528]
  2 cob(II)alamin + reduced [electron-transfer flavoprotein] + 2 ATP = 2 adenosylcob(III)alamin + 2 triphosphate + oxidized [electron-transfer flavoprotein] + 3 H(+) [RHEA:28671]
Step 5 of 7: adenosylcobinamide-phosphate guanylyltransferase (EC 2.7.7.62); adenosylcobinamide kinase (EC 2.7.1.156). Genes: AMD00_15610 (A0A0M0LF75)
  adenosylcob(III)inamide phosphate + GTP + H(+) = adenosylcob(III)inamide-GDP + diphosphate [RHEA:22712]
  adenosylcob(III)inamide + ATP = adenosylcob(III)inamide phosphate + ADP + H(+) [RHEA:15769]
  adenosylcob(III)inamide + GTP = adenosylcob(III)inamide phosphate + GDP + H(+) [RHEA:15765]
Step 7 of 7: adenosylcobinamide-GDP ribazoletransferase (EC 2.7.8.26). Genes: cobS (AMD00_15605, A0A0M0LFC0)
  alpha-ribazole 5'-phosphate + adenosylcob(III)inamide-GDP = adenosylcob(III)alamin 5'-phosphate + GMP + H(+) [RHEA:23560]
  alpha-ribazole + adenosylcob(III)inamide-GDP = adenosylcob(III)alamin + GMP + H(+) [RHEA:16049]

Not placed at a step:
Member: threonine-phosphate decarboxylase (EC 4.1.1.81). Genes: AMD00_15615 (A0A0M0LFL4)
  O-phospho-L-threonine + H(+) = (R)-1-aminopropan-2-yl phosphate + CO2 [RHEA:11492]
Other members. Genes: AMD00_15595 (A0A0M0LFP6), cobD (AMD00_15620, A0A0M0LFQ1), cbiM (AMD00_01245, A0A0M0LJD8), AMD00_01270 (A0A0M0LJE3), cobQ (AMD00_01325, A0A0M0LJF3), AMD00_01255 (A0A0M0LJK2), AMD00_01285 (A0A0M0LJK7), AMD00_01290 (A0A0M0LJT7), cbiN (AMD00_01240, A0A0M0LKC3), AMD00_01265 (A0A0M0LKC6), AMD00_01280 (A0A0M0LPF0)
